EMBL GEMs Neomegalonema perideroedes DSM 15528: Phosphate and sulfur
Organism: Neomegalonema perideroedes DSM 15528
7 reactions and 1 gene.
The model file names no subsystems; reactions are grouped by the subsystem or pathway that their identifiers have in BiGG, VMH, KEGG or MetaCyc, so a group may be only a fragment of its pathway.

1. FMN dependent monooxygenase  ethanesulfonate (FDMO1)
   O2 + Ethanesulfonate + Flavin mononucleotide reduced -> Acetaldehyde + FMN + H+ + H2O + Sulfite  (cytosol)
   Genes: WP_018633856.1

2. FmnRD dependent monooxygenase  methanesulfonate (FDMO_1)
   Methanesulfonate + O2 + Flavin mononucleotide reduced -> Formaldehyde + FMN + H+ + H2O + Sulfite  (cytosol)
   Genes: WP_018633856.1

3. FMN dependent monooxygenase  butanesulfonate (FDMO2_1)
   O2 + Butanesulfonate + Flavin mononucleotide reduced -> Butanal + FMN + H+ + H2O + Sulfite  (cytosol)
   Genes: WP_018633856.1

4. FMN dependent monooxygenase  hexanesulfonate (FDMO3_1)
   O2 + Flavin mononucleotide reduced + Hexanesulfonate -> FMN + H+ + H2O + Sulfite + Hexanal  (cytosol)
   Genes: WP_018633856.1

5. FMN dependent monooxygenase  taurine (FDMO4_1)
   O2 + Taurine + Flavin mononucleotide reduced -> FMN + H+ + H2O + Sulfite + Aminoacetaldehyde  (cytosol)
   Genes: WP_018633856.1

6. FMN dependent monooxygenase  sulfoacetate (FDMO5_1)
   O2 + Flavin mononucleotide reduced + Sulfoacetate -> FMN + Glyoxylate + H+ + H2O + Sulfite  (cytosol)
   Genes: WP_018633856.1

7. FMN dependent monooxygenase  isethionate (FDMO6_1)
   O2 + Flavin mononucleotide reduced + Isethionate -> FMN + Glycolaldehyde + H+ + H2O + Sulfite  (cytosol)
   Genes: WP_018633856.1